phospholipid remodeling (phosphatidylcholine, yeast)

Organism: Brassica oleracea var. oleracea
Source: Boleracea_oleraceaCyc enzyme list, placed on PMN pathways by enzyme name (computationally predicted pathway/genome database)

Identifier: PWY-7416
Pathway class: Phosphatidylcholine Biosynthesis
Linked pathways: 1,2-dipalmitoyl-phosphatidylcholine -> phosphatidylcholine biosynthesis V
Evidence in the reference record: experimental
References: PMID 22345606, 14321173, 31173, 14413818, 17726007, 16339082, 22090344, 19608739, 7871882, 16135509, 16267052, 20332534, 9930410, 15588229

Summary (from the reference record of this pathway):
The homeostasis of glycerophospholipids constitutes an indispensable element for buildup, maintenance and component dynamics of cell membranes in all organisms. The many different phospholipid molecular species found in yeast basically vary in their composition of fatty acids esterified to the sn-1 and sn-2 position of a phosphorylated glycerol and a head group which can either be a choline, ethanolamine, L-serine, myo-inositol or the one phospholipid without a head group, i.e. phosphatidate (for example 1-18:1-2-18:1-phosphatidylethanolamine) [PMID 14321173, 22345606]. After the de novo synthesis of phospholipids in the Kennedy pathway (see diacylglycerol and triacylglycerol biosynthesis, phosphatidylcholine biosynthesis I) glycerophospholipids can be degraded (see triacylglycerol degradation, phospholipids degradation) and remodeled (this pathway; see also phospholipid remodeling (phosphatidylethanolamine) and phospholipid remodeling (phosphatidate)). The latter has been proposed by William E.M. Lands [PMID 14413818] who describes in the eponymous 'Lands cycle' a de-acylation-re-acylation process of phospholipids typically characterized by saturated acyl chains at the sn-1 and unsaturated acyl chains at the sn-2 position [PMID 7871882].

This remodeling process starts with the de-acylation at the sn-2 position of phospholipids catalyzed by phospholipases (e.g. phospholipase A2) generating the corresponding lyso-phospholipids. The resulting lyso-phospholipids represent the substrates for acyl-CoA dependent lyso-phospholipid acyltransferases or phospholipid transacylases which can re-acylate the sn-2 position. Generally, the Lands cycle constitutes an exchange of fatty acids at the sn-2 position which is an substantial factor in the maintenance of the homeostasis of phospholipids [PMID 17010666]. This de- and re-acylation process translates into many physiological functions, for example increasing membrane fluidity through a higher percentage of unsaturated acyl chains, re-esterification of exogenous lyso-phospholipids [PMID 17726007], buffering excess toxic fatty acids [PMID 22090344, 19608739] and maintenance of the intrinsic membrane curvature necessary to preserve membrane integrity [PMID 16339082, 31173].

In the phosphatidylcholine remodeling pathway the de-acylation of 1,2-dipalmitoyl-phosphatidylcholine is catalyzed by the phospholipase A2 activity of the triacylglycerol lipase TGL4p [PMID 16135509, 16267052, 20332534] whereas the re-acylation of 1-16:0-2-lysophosphatidylcholine is carried out by the acyl-CoA dependent lyso-phosphatidylcholine acyltransferase (TAZ1p) [PMID 9930410, 15588229]. Phosphatidylcholine (PC) is a very dominant phospholipid species in membranes of most eukaryotic organisms [PMID 17010666] and as such its homeostasis must be under a very tight control to ensure the proper functioning of cell membranes [PMID 16339082].

Reactions in order:
1. 1,2-dipalmitoyl-phosphatidylcholine + H2O => 1-16:0-2-lysophosphatidylcholine + palmitate + H+ (EC 3.1.1.4; RXN-15065)
   no enzyme is linked to this step in the database
   follows step 2
2. 1-16:0-2-lysophosphatidylcholine + palmitoyl-CoA <=> 1,2-dipalmitoyl-phosphatidylcholine + coenzyme A (EC 2.3.1.23; RXN-15066)
   no enzyme is linked to this step in the database
   follows step 3
3. a phosphatidylcholine + a 1,2-diacyl-sn-glycerol => a triacyl-sn-glycerol + a 2-lysophosphatidylcholine (EC 2.3.1.158; RXN-1641)
   enzyme: Phospholipid:diacylglycerol acyltransferase, encoded by Bo8g115780, Bo2g011450, Bo5g004270, Bo9g166600

Genes (4): Bo8g115780, Bo2g011450, Bo5g004270, Bo9g166600
